Carnitine biosynthesis in Colobus angolensis palliatus

Class: Amine and polyamine biosynthesis. Proteins placed by automatic annotation (unreviewed entries).

Member: trimethyllysine dioxygenase (EC 1.14.11.8). Genes: ENSCANG00000035807.1 (A0A2K5J7L4)
  N(6),N(6),N(6)-trimethyl-L-lysine + 2-oxoglutarate + O2 = (3S)-3-hydroxy-N(6),N(6),N(6)-trimethyl-L-lysine + succinate + CO2 [RHEA:14181]
Member: gamma-butyrobetaine dioxygenase (EC 1.14.11.1). Genes: ENSCANG00000011950.1 (A0A2K5HG58)
  4-(trimethylamino)butanoate + 2-oxoglutarate + O2 = carnitine + succinate + CO2 [RHEA:24028]
